Lipopolysaccharide biosynthesis in Mycolicibacterium llatzerense
Subsystem of 280871.6 (emmamglass/ProbioticsAndWomensHealth), a genome-scale metabolic model of Mycolicibacterium llatzerense. It holds 8 reactions and 6 genes.
The model file names no subsystems; reactions are grouped by the subsystem or pathway that their identifiers have in BiGG, VMH, KEGG or MetaCyc, so a group may be only a fragment of its pathway.
Gene identifiers with a prefix, such as mtu:Rv0114, appear to be sequence matches in KEGG and can belong to other species.

1. D-Glycero-Beta-D-Manno-Heptose 1,7-Bisphosphate 7-Phosphohydrolase (rxn03919_c), EC 3.1.3.82
   D-Glycero-D-manno-heptose1-7-bisphosphate + H2O <-> D-Glycero-D-manno-heptose1-phosphate + Phosphate  (cytosol)
   Genes: mtu:Rv0114

2. (R)-3-Hydroxytetradecanoly-[Acyl-Carrier-Protein]:Udp-N-Acetyl-Glucosamine 3-O-(3-Hydroxytetradecanoyl)Transferase (rxn06729_c), EC 2.3.1.129
   UDP-N-acetylglucosamine + H+ + HMA <-> UDP-3-O-(beta-hydroxymyristoyl)-N-acetylglucosamine + ACP  (cytosol)
   Genes: dbr:Deba_0356

3. LAUROYLACYLTRAN-RXN (rxn20026_c), EC 2.3.1.-, 2.3.1.241
   kdo2-lipid iva + Dodecanoyl-ACP <-> Lauroyl-KDO2-lipid IV(A) + ACP  (cytosol)
   Genes: selt:BCS37_01885

4. sedoheptulose 7-phosphate isomerase (rxn13947_c), EC 5.3.1.28
   Sedoheptulose7-phosphate <-> D-Glycero-D-manno-heptose7-phosphate  (cytosol)
   Genes: mtu:Rv0113

5. D-glycero-alpha-D-manno-heptose 7-phosphate aldose-ketose-isomerase (rxn16611_c), EC 5.3.1.28
   Sedoheptulose7-phosphate <-> (5R)-5-[(1R)-1-hydroxy-2-(phosphonatooxy)ethyl]-alpha-D-lyxopyranose  (cytosol)
   Genes: mtu:Rv0113

6. ATP:D-glycero-alpha-D-manno-heptose 7-phosphate 1-phosphotransferase (rxn16612_c), EC 2.7.1.168
   ATP + (5R)-5-[(1R)-1-hydroxy-2-(phosphonatooxy)ethyl]-alpha-D-lyxopyranose <-> (5R)-5-[(1R)-1-hydroxy-2-(phosphonatooxy)ethyl]-1-O-phosphonato-alpha-D-lyxopyranose + ADP + H+  (cytosol)
   Genes: mcz:BN45_10131

7. D-Glycero-Alpha-D-Manno-Heptose 1,7-Bisphosphate 7-Phosphohydrolase (rxn16613_c), EC 3.1.3.83
   (5R)-5-[(1R)-1-hydroxy-2-(phosphonatooxy)ethyl]-1-O-phosphonato-alpha-D-lyxopyranose + H2O <-> 1-O-phosphonato-D-glycero-alpha-D-manno-heptopyranose + Phosphate  (cytosol)
   Genes: mtu:Rv0114

8. Udp-2,3-Bis(3-Hydroxytetradecanoyl)Glucosamine:2,3-Bis-(3-Hydroxytetradecanoyl)-Alpha-D-Glucosaminyl-1-Phosphate 2,3-Bis(3-Hydroxytetradecanoyl)-Glucosaminyltransferase (rxn03159_c), EC 2.4.1.182
   UDP-2,3-bis(3-hydroxytetradecanoyl)glucosamine + Lipid X <-> Lipid A disaccharide + UDP  (cytosol)
   Genes: bacc:BRDCF_p905

Genes: mtu:Rv0114, dbr:Deba_0356, selt:BCS37_01885, mtu:Rv0113, bacc:BRDCF_p905, mcz:BN45_10131